Pathway: Butanoate metabolism - Pseudonaja textilis (eastern brown snake)
KEGG pathway ptex00650
Organism: Pseudonaja textilis (eastern brown snake) (Eukaryotes > Animals > Reptiles > Squamata)
Projected from a reference pathway through KEGG orthologs, so not all of it need apply to this organism.
Class: Metabolism > Carbohydrate metabolism

GABA (gamma-Aminobutyrate) shunt (module M00027, complete in this genome)
Step 1: L-Glutamate => 4-Aminobutanoate. L-Glutamate <=> 4-Aminobutanoate + CO2 (R00261, EC 4.1.1.15). Catalysed by glutamate decarboxylase: GAD1 (113433907), 113436585, GAD2 (113442447).
Step 2: 4-Aminobutanoate <=> Succinate semialdehyde. 4-Aminobutanoate + 2-Oxoglutarate <=> Succinate semialdehyde + L-Glutamate (R01648, EC 2.6.1.19). Catalysed by 4-aminobutyrate aminotransferase / (S)-3-amino-2-methylpropionate transaminase: ABAT (113438640).
Step 3: Succinate semialdehyde => Succinate. Succinate semialdehyde + NAD+ + H2O <=> Succinate + NADH + H+ (R00713, EC 1.2.1.24). Catalysed by succinate-semialdehyde dehydrogenase: ALDH5A1 (113435584).

Ketone body biosynthesis, acetyl-CoA => acetoacetate/3-hydroxybutyrate/acetone (module M00088, partly present)
Step 1: Acetyl-CoA <=> Acetoacetyl-CoA. 2 Acetyl-CoA <=> CoA + Acetoacetyl-CoA (R00238, EC 2.3.1.9). Catalysed by acetyl-CoA C-acetyltransferase: ACAT2 (113439283), ACAT1 (113449889).
Step 2: Acetoacetyl-CoA + Acetyl-CoA => (S)-3-Hydroxy-3-methylglutaryl-CoA. (S)-3-Hydroxy-3-methylglutaryl-CoA + CoA <=> Acetyl-CoA + H2O + Acetoacetyl-CoA (R01978, EC 2.3.3.10). Catalysed by hydroxymethylglutaryl-CoA synthase: HMGCS1 (113446518), HMGCS2 (113438173).
Step 3: (S)-3-Hydroxy-3-methylglutaryl-CoA => Acetoacetate + Acetyl-CoA. (S)-3-Hydroxy-3-methylglutaryl-CoA <=> Acetyl-CoA + Acetoacetate (R01360, EC 4.1.3.4). Catalysed by hydroxymethylglutaryl-CoA lyase: HMGCLL1 (113455281), HMGCL (113437563).
Step 4: Acetoacetate <=> (R)-3-Hydroxybutanoate. (R)-3-Hydroxybutanoate + NAD+ <=> Acetoacetate + NADH + H+ (R01361, EC 1.1.1.30). Catalysed by 3-hydroxybutyrate dehydrogenase: BDH1 (113450920), 113450921.
Step 5: From the product of step 3: Acetoacetate => Acetone. Reaction R01366. No gene is listed for this step.

Further reactions
  Acetoacetate <=> Acetoacetyl-CoA. Succinyl-CoA + Acetoacetate <=> Succinate + Acetoacetyl-CoA (R00410, EC 2.8.3.5). Catalysed by 3-oxoacid CoA-transferase: OXCT1 (113446445).
  Acetoacetate => Acetoacetyl-CoA. ATP + Acetoacetate + CoA <=> AMP + Diphosphate + Acetoacetyl-CoA (R01357, EC 6.2.1.16). Catalysed by acetoacetyl-CoA synthetase: AACS (113446500).
  Butanoyl-CoA => Crotonoyl-CoA. Butanoyl-CoA + FAD <=> FADH2 + Crotonoyl-CoA (R01175, EC 1.3.8.1). Catalysed by butyryl-CoA dehydrogenase: ACADS (113447075).
  Butanoic acid => Butanoyl-CoA. ATP + Butanoic acid + CoA <=> AMP + Diphosphate + Butanoyl-CoA (R01176, EC 6.2.1.2). Catalysed by medium-chain acyl-CoA synthetase: 113438955, 113438957, 113439002, 113438749, 113438750.
  Crotonoyl-CoA <=> (S)-3-Hydroxybutanoyl-CoA. (S)-3-Hydroxybutanoyl-CoA <=> Crotonoyl-CoA + H2O (R03026, EC 4.2.1.17). Catalysed by enoyl-CoA hydratase: ECHS1 (113433669); enoyl-CoA hydratase / 3-hydroxyacyl-CoA dehydrogenase / 3,2-trans-enoyl-CoA isomerase: EHHADH (113436767); enoyl-CoA hydratase / long-chain 3-hydroxyacyl-CoA dehydrogenase: HADHA (113441484).
  (S)-3-Hydroxybutanoyl-CoA <=> Acetoacetyl-CoA. (S)-3-Hydroxybutanoyl-CoA + NAD+ <=> Acetoacetyl-CoA + NADH + H+ (R01975, EC 1.1.1.35). Catalysed by 3-hydroxyacyl-CoA dehydrogenase: HADH (113434799); enoyl-CoA hydratase / 3-hydroxyacyl-CoA dehydrogenase / 3,2-trans-enoyl-CoA isomerase: EHHADH.
  2-Oxoglutarate => 2-Hydroxyglutarate. 2-Hydroxyglutarate + FAD <=> 2-Oxoglutarate + FADH2 (R03534, EC 1.1.99.2). Catalysed by 2-hydroxyglutarate dehydrogenase: L2HGDH (113435147).

Compounds on the reference map, across all species
Pyruvate; Acetyl-CoA; L-Glutamate; 2-Oxoglutarate; Succinate; Succinyl-CoA; Fumarate; Methanol; Butanoyl-CoA; Acetoacetate; Acetone; Succinate semialdehyde; Butanoic acid; Acetoacetyl-CoA; 4-Aminobutanoate; (S)-3-Hydroxy-3-methylglutaryl-CoA; (R)-Malate; Diacetyl; (R)-Acetoin; Crotonoyl-CoA; 4-Hydroxybutanoic acid; (R)-3-Hydroxybutanoate; (S)-3-Hydroxybutanoyl-CoA; Maleic acid; Butanal; (S)-Acetoin; Propan-2-ol; Vinylacetyl-CoA; Glutaconyl-1-CoA; Butanoylphosphate; 2-Hydroxyglutarate; (R,R)-Butane-2,3-diol; (S,S)-Butane-2,3-diol; 2-Hydroxyglutaryl-CoA; (R)-3-Hydroxybutanoyl-CoA; (R)-3-((R)-3-Hydroxybutanoyloxy)butanoate; (S)-2-Acetolactate; 1-Butanol; Poly-beta-hydroxybutyrate; 3-Butynoate; 3-Butyn-1-al; 3-Butyn-1-ol; 4-Hydroxybutyryl-CoA; Methyl acetate; meso-2,3-Butanediol; Propane; Butane

Modules complete in this genome
  GABA (gamma-Aminobutyrate) shunt (M00027)

Related pathways
  Glycolysis / Gluconeogenesis; Citrate cycle (TCA cycle); Alanine, aspartate and glutamate metabolism; Arginine and proline metabolism; Pyruvate metabolism; Vitamin B6 metabolism
